L-proline biosynthesis in Hymenobacter chitinivorans DSM 11115

Class: Amino-acid biosynthesis. Proteins placed by automatic annotation (unreviewed entries).

Sub-pathway: L-proline from L-glutamate 5-semialdehyde
Step 1 of 1: pyrroline-5-carboxylate reductase (EC 1.5.1.2). Genes: proC (CLV45_3892, A0A2M9B5L2)
  L-proline + NAD(+) = (S)-1-pyrroline-5-carboxylate + NADH + 2 H(+) [RHEA:14105]
  L-proline + NADP(+) = (S)-1-pyrroline-5-carboxylate + NADPH + 2 H(+) [RHEA:14109]

Not placed at a step:
Other members. Genes: CLV45_3740 (A0A2M9B555)
